Glycerophospholipid metabolism in Rhodospira trueperi

Class: Membrane lipid metabolism. Proteins placed by automatic annotation (unreviewed entries).

Member: glycerol-3-phosphate dehydrogenase [NAD(P)(+)] (EC 1.1.1.94); glycerol-3-phosphate dehydrogenase (NAD(+)) (EC 1.1.1.8). Genes: gpsA (SAMN05421720_11162, A0A1G7FGP1)
  sn-glycerol 3-phosphate + NAD(+) = dihydroxyacetone phosphate + NADH + H(+) [RHEA:11092]
  sn-glycerol 3-phosphate + NADP(+) = dihydroxyacetone phosphate + NADPH + H(+) [RHEA:11096]
